L-alanine degradation via transaminase pathway in Morchella conica CCBAS932

Class: Amino-acid degradation. Proteins placed by automatic annotation (unreviewed entries).

Other members. Genes: P167DRAFT_531710 (A0A3N4LFN7)
